Glycogen biosynthesis in Pangasianodon hypophthalmus

Class: Glycan biosynthesis. Proteins placed by automatic annotation (unreviewed entries).

Member: glycogen(starch) synthase (EC 2.4.1.11). Genes: PHYPO_G00085470 (A0A5N5LIL0), PHYPO_G00042330 (A0A5N5MFC8)
  [(1->4)-alpha-D-glucosyl](n) + UDP-alpha-D-glucose = [(1->4)-alpha-D-glucosyl](n+1) + UDP + H(+) [RHEA:18549]
Member: UTP--glucose-1-phosphate uridylyltransferase (EC 2.7.7.9). Genes: PHYPO_G00154780 (A0A5N5K1M9), PHYPO_G00012880 (A0A5N5N3J9)
  alpha-D-glucose 1-phosphate + UTP + H(+) = UDP-alpha-D-glucose + diphosphate [RHEA:19889]
